A KEGG organism pathway
Organism: Silicimonas algicola (Prokaryotes > Bacteria > Alphaproteobacteria > Silicimonas)
Projected from a reference pathway through KEGG orthologs, so not all of it need apply to this organism.

## Reaction sequence 1 (genes listed for only part of it)
Step 1: Palmitoyl-CoA => trans-Hexadec-2-enoyl-CoA. Palmitoyl-CoA + FAD <=> trans-Hexadec-2-enoyl-CoA + FADH2 (R01279, EC 1.3.8.7). Catalysed by acyl-CoA dehydrogenase: EF888_05120, EF888_13835, EF888_13880, EF888_14745.
Step 2: trans-Hexadec-2-enoyl-CoA <=> (S)-3-Hydroxyhexadecanoyl-CoA. (S)-3-Hydroxyhexadecanoyl-CoA <=> trans-Hexadec-2-enoyl-CoA + H2O (R04738, EC 4.2.1.17). Catalysed by 3-hydroxyacyl-CoA dehydrogenase / enoyl-CoA hydratase / 3-hydroxybutyryl-CoA epimerase: EF888_20400.
Step 3: (S)-3-Hydroxyhexadecanoyl-CoA <=> 3-Oxopalmitoyl-CoA. (S)-3-Hydroxyhexadecanoyl-CoA + NAD+ <=> 3-Oxopalmitoyl-CoA + NADH + H+ (R04737, EC 1.1.1.35). Catalysed by 3-hydroxyacyl-CoA dehydrogenase / enoyl-CoA hydratase / 3-hydroxybutyryl-CoA epimerase: EF888_20400; 3-hydroxyacyl-CoA dehydrogenase: EF888_09985, EF888_14590.
Step 4: 3-Oxopalmitoyl-CoA <=> Tetradecanoyl-CoA + Acetyl-CoA. Reaction R03991. No gene is listed for this step.
Step 5: Tetradecanoyl-CoA => trans-Tetradec-2-enoyl-CoA. Tetradecanoyl-CoA + FAD <=> trans-Tetradec-2-enoyl-CoA + FADH2 (R03990, EC 1.3.8.7). Catalysed by acyl-CoA dehydrogenase: EF888_05120, EF888_13835, EF888_13880, EF888_14745.
Step 6: trans-Tetradec-2-enoyl-CoA <=> (S)-3-Hydroxytetradecanoyl-CoA. (S)-3-Hydroxytetradecanoyl-CoA <=> trans-Tetradec-2-enoyl-CoA + H2O (R04740, EC 4.2.1.17). Catalysed by 3-hydroxyacyl-CoA dehydrogenase / enoyl-CoA hydratase / 3-hydroxybutyryl-CoA epimerase: EF888_20400.
Step 7: (S)-3-Hydroxytetradecanoyl-CoA <=> 3-Oxotetradecanoyl-CoA. (S)-3-Hydroxytetradecanoyl-CoA + NAD+ <=> 3-Oxotetradecanoyl-CoA + NADH (R04739, EC 1.1.1.35). Catalysed by 3-hydroxyacyl-CoA dehydrogenase / enoyl-CoA hydratase / 3-hydroxybutyryl-CoA epimerase: EF888_20400; 3-hydroxyacyl-CoA dehydrogenase: EF888_09985, EF888_14590.
Step 8: 3-Oxotetradecanoyl-CoA <=> Lauroyl-CoA + Acetyl-CoA. Reaction R03858. No gene is listed for this step.
Step 9: Lauroyl-CoA => 2-trans-Dodecenoyl-CoA. Lauroyl-CoA + FAD <=> 2-trans-Dodecenoyl-CoA + FADH2 (R03857, EC 1.3.8.7). Catalysed by acyl-CoA dehydrogenase: EF888_05120, EF888_13835, EF888_13880, EF888_14745.
Step 10: 2-trans-Dodecenoyl-CoA <=> (S)-3-Hydroxydodecanoyl-CoA. (S)-3-Hydroxydodecanoyl-CoA <=> 2-trans-Dodecenoyl-CoA + H2O (R04170, EC 4.2.1.17). Catalysed by 3-hydroxyacyl-CoA dehydrogenase / enoyl-CoA hydratase / 3-hydroxybutyryl-CoA epimerase: EF888_20400.
Step 11: (S)-3-Hydroxydodecanoyl-CoA <=> 3-Oxododecanoyl-CoA. (S)-3-Hydroxydodecanoyl-CoA + NAD+ <=> 3-Oxododecanoyl-CoA + NADH + H+ (R04741, EC 1.1.1.35). Catalysed by 3-hydroxyacyl-CoA dehydrogenase / enoyl-CoA hydratase / 3-hydroxybutyryl-CoA epimerase: EF888_20400; 3-hydroxyacyl-CoA dehydrogenase: EF888_09985, EF888_14590.
Step 12: 3-Oxododecanoyl-CoA <=> Decanoyl-CoA + Acetyl-CoA. Reaction R04742. No gene is listed for this step.
Step 13: Decanoyl-CoA => trans-Dec-2-enoyl-CoA. Decanoyl-CoA + FAD <=> trans-Dec-2-enoyl-CoA + FADH2 (R04754, EC 1.3.8.7). Catalysed by acyl-CoA dehydrogenase: EF888_05120, EF888_13835, EF888_13880, EF888_14745.
Step 14: trans-Dec-2-enoyl-CoA <=> (S)-Hydroxydecanoyl-CoA. (S)-Hydroxydecanoyl-CoA <=> trans-Dec-2-enoyl-CoA + H2O (R04744, EC 4.2.1.17). Catalysed by 3-hydroxyacyl-CoA dehydrogenase / enoyl-CoA hydratase / 3-hydroxybutyryl-CoA epimerase: EF888_20400.
Step 15: (S)-Hydroxydecanoyl-CoA <=> 3-Oxodecanoyl-CoA. (S)-Hydroxydecanoyl-CoA + NAD+ <=> 3-Oxodecanoyl-CoA + NADH + H+ (R04743, EC 1.1.1.35). Catalysed by 3-hydroxyacyl-CoA dehydrogenase: EF888_09985, EF888_14590.
Step 16: 3-Oxodecanoyl-CoA <=> Octanoyl-CoA + Acetyl-CoA. Reaction R03778. No gene is listed for this step.
Step 17: Octanoyl-CoA => trans-Oct-2-enoyl-CoA. Octanoyl-CoA + FAD <=> trans-Oct-2-enoyl-CoA + FADH2 (R03777, EC 1.3.8.7). Catalysed by acyl-CoA dehydrogenase: EF888_05120, EF888_13835, EF888_13880, EF888_14745.
Step 18: trans-Oct-2-enoyl-CoA <=> (S)-3-Hydroxyoctanoyl-CoA. (S)-3-Hydroxyoctanoyl-CoA <=> trans-Oct-2-enoyl-CoA + H2O (R04746, EC 4.2.1.17). Catalysed by 3-hydroxyacyl-CoA dehydrogenase / enoyl-CoA hydratase / 3-hydroxybutyryl-CoA epimerase: EF888_20400.
Step 19: (S)-3-Hydroxyoctanoyl-CoA <=> 3-Oxooctanoyl-CoA. (S)-3-Hydroxyoctanoyl-CoA + NAD+ <=> 3-Oxooctanoyl-CoA + NADH + H+ (R04745, EC 1.1.1.35). Catalysed by 3-hydroxyacyl-CoA dehydrogenase / enoyl-CoA hydratase / 3-hydroxybutyryl-CoA epimerase: EF888_20400; 3-hydroxyacyl-CoA dehydrogenase: EF888_09985, EF888_14590.
Step 20: 3-Oxooctanoyl-CoA <=> Hexanoyl-CoA + Acetyl-CoA. Reaction R04747. No gene is listed for this step.
Step 21: Hexanoyl-CoA => trans-Hex-2-enoyl-CoA. Hexanoyl-CoA + FAD <=> trans-Hex-2-enoyl-CoA + FADH2 (R04751, EC 1.3.8.7). Catalysed by acyl-CoA dehydrogenase: EF888_05120, EF888_13835, EF888_13880, EF888_14745.
Step 22: trans-Hex-2-enoyl-CoA <=> (S)-Hydroxyhexanoyl-CoA. (S)-Hydroxyhexanoyl-CoA <=> trans-Hex-2-enoyl-CoA + H2O (R04749, EC 4.2.1.17). Catalysed by 3-hydroxyacyl-CoA dehydrogenase / enoyl-CoA hydratase / 3-hydroxybutyryl-CoA epimerase: EF888_20400.
Step 23: (S)-Hydroxyhexanoyl-CoA <=> 3-Oxohexanoyl-CoA. (S)-Hydroxyhexanoyl-CoA + NAD+ <=> 3-Oxohexanoyl-CoA + NADH + H+ (R04748, EC 1.1.1.35). Catalysed by 3-hydroxyacyl-CoA dehydrogenase / enoyl-CoA hydratase / 3-hydroxybutyryl-CoA epimerase: EF888_20400; 3-hydroxyacyl-CoA dehydrogenase: EF888_09985, EF888_14590.
Step 24: 3-Oxohexanoyl-CoA <=> Butanoyl-CoA + Acetyl-CoA. Acetyl-CoA + Butanoyl-CoA <=> CoA + 3-Oxohexanoyl-CoA (R01177, EC 2.3.1.9). Catalysed by acetyl-CoA C-acetyltransferase: EF888_00235, EF888_07650, EF888_14785, EF888_19680, EF888_20410.
Step 25: Butanoyl-CoA => Crotonoyl-CoA. Butanoyl-CoA + FAD <=> FADH2 + Crotonoyl-CoA (R01175, EC 1.3.8.7). Catalysed by acyl-CoA dehydrogenase: EF888_05120, EF888_13835, EF888_13880, EF888_14745.
Step 26: Crotonoyl-CoA <=> (S)-3-Hydroxybutanoyl-CoA. (S)-3-Hydroxybutanoyl-CoA <=> Crotonoyl-CoA + H2O (R03026, EC 4.2.1.17). Catalysed by 3-hydroxyacyl-CoA dehydrogenase / enoyl-CoA hydratase / 3-hydroxybutyryl-CoA epimerase: EF888_20400.
Step 27: (S)-3-Hydroxybutanoyl-CoA <=> Acetoacetyl-CoA. (S)-3-Hydroxybutanoyl-CoA + NAD+ <=> Acetoacetyl-CoA + NADH + H+ (R01975, EC 1.1.1.35). Catalysed by 3-hydroxyacyl-CoA dehydrogenase / enoyl-CoA hydratase / 3-hydroxybutyryl-CoA epimerase: EF888_20400; 3-hydroxyacyl-CoA dehydrogenase: EF888_09985, EF888_14590.
Step 28: Acetoacetyl-CoA <=> Acetyl-CoA. 2 Acetyl-CoA <=> CoA + Acetoacetyl-CoA (R00238, EC 2.3.1.9). Catalysed by acetyl-CoA C-acetyltransferase: EF888_00235, EF888_07650, EF888_14785, EF888_19680, EF888_20410.

## Further reactions
- Hexadecanoic acid <=> Palmitoyl-CoA. ATP + Hexadecanoic acid + CoA <=> AMP + Palmitoyl-CoA + Diphosphate (R01280, EC 6.2.1.3). Catalysed by long-chain-fatty-acid---CoA ligase: EF888_07830.
- (S)-3-Hydroxybutanoyl-CoA <=> (R)-3-Hydroxybutanoyl-CoA (R03276, EC 5.1.2.3). Catalysed by 3-hydroxyacyl-CoA dehydrogenase / enoyl-CoA hydratase / 3-hydroxybutyryl-CoA epimerase: EF888_20400.
- Glutaryl-CoA => Crotonoyl-CoA. Glutaryl-CoA + FAD <=> FADH2 + Crotonoyl-CoA + CO2 (R02487, EC 1.3.8.6). Catalysed by glutaryl-CoA dehydrogenase: EF888_16515.
- Primary alcohol <=> Aldehyde. Primary alcohol + NAD+ <=> Aldehyde + NADH + H+ (R00623, EC 1.1.1.1). Catalysed by S-(hydroxymethyl)glutathione dehydrogenase / alcohol dehydrogenase: EF888_17685, EF888_19405; alcohol dehydrogenase, propanol-preferring: EF888_03545.
- Aldehyde <=> Fatty acid. Aldehyde + NAD+ + H2O <=> Fatty acid + NADH + H+ (R00631, EC 1.2.1.3). Catalysed by aldehyde dehydrogenase (NAD+): EF888_00075, EF888_13000.
- Fatty acid => omega-Hydroxy fatty acid. Fatty acid + Oxygen + 2 Reduced rubredoxin + 2 H+ <=> omega-Hydroxy fatty acid + 2 Oxidized rubredoxin + H2O (R01347, EC 1.14.15.3). Catalysed by alkane 1-monooxygenase: EF888_00785.
- Oxidized rubredoxin => Reduced rubredoxin. 2 Reduced rubredoxin + NAD+ + H+ <=> 2 Oxidized rubredoxin + NADH (R02000, EC 1.18.1.3). Catalysed by 3-phenylpropionate/trans-cinnamate dioxygenase ferredoxin reductase component: EF888_16560.
- Reduced rubredoxin + Alkane => Primary alcohol + Oxidized rubredoxin. Alkane + 2 Reduced rubredoxin + Oxygen + 2 H+ <=> 2 Oxidized rubredoxin + Primary alcohol + H2O (R02281, EC 1.14.15.3). Catalysed by alkane 1-monooxygenase: EF888_00785.

## Compounds on the reference map, across all species
CoA; Acetyl-CoA; Aldehyde; Butanoyl-CoA; Palmitoyl-CoA; Fatty acid; Primary alcohol; Acyl-carrier protein; Hexadecanoic acid; Acetoacetyl-CoA; Reduced rubredoxin; Oxidized rubredoxin; Glutarate; Hexadecanal; Glutaryl-CoA; Long-chain fatty acid; 1-Hexadecanol; Crotonoyl-CoA; (S)-3-Hydroxybutanoyl-CoA; Alkane; Lauroyl-CoA; Octanoyl-CoA; Tetradecanoyl-CoA; L-Palmitoylcarnitine; 2-trans-Dodecenoyl-CoA; omega-Hydroxy fatty acid; (R)-3-Hydroxybutanoyl-CoA; alpha-Hydroxy fatty acid; (S)-3-Hydroxyhexadecanoyl-CoA; 3-Oxopalmitoyl-CoA; (S)-3-Hydroxytetradecanoyl-CoA; 3-Oxotetradecanoyl-CoA; (S)-3-Hydroxydodecanoyl-CoA; 3-Oxododecanoyl-CoA; (S)-Hydroxydecanoyl-CoA; 3-Oxodecanoyl-CoA; (S)-3-Hydroxyoctanoyl-CoA; 3-Oxooctanoyl-CoA; (S)-Hydroxyhexanoyl-CoA; 3-Oxohexanoyl-CoA; Hexanoyl-CoA; trans-Hex-2-enoyl-CoA; trans-Hexadec-2-enoyl-CoA; trans-Tetradec-2-enoyl-CoA; Decanoyl-CoA; trans-Dec-2-enoyl-CoA; trans-Oct-2-enoyl-CoA; trans,cis-Lauro-2,6-dienoyl-CoA; cis,cis-3,6-Dodecadienoyl-CoA; Long-chain acyl-[acyl-carrier protein]

Name of this pathway: Fatty acid degradation - Silicimonas algicola
KEGG pathway salo00071
Class: Metabolism > Lipid metabolism

## Modules complete in this genome
- beta-Oxidation, acyl-CoA synthesis (M00086)

## Related pathways
- Citrate cycle (TCA cycle); Fatty acid biosynthesis; Glycerolipid metabolism; Glyoxylate and dicarboxylate metabolism; Butanoate metabolism
